One subsystem of EMBL GEMs Moraxella atlantae NBRC 14588, a genome-scale metabolic model of Moraxella atlantae NBRC 14588: 7 reactions and 3 genes.
The model file names no subsystems; reactions are grouped by the subsystem or pathway that their identifiers have in BiGG, VMH, KEGG or MetaCyc, so a group may be only a fragment of its pathway.

1. Methylglyoxal synthase, EC 4.2.3.3
   Dihydroxyacetone phosphate => Methylglyoxal + Phosphate  (cytosol)
   Genes: none (spontaneous)

2. Aldose reductase (methylglyoxal), EC 1.1.1.-
   H+ + Methylglyoxal + NADPH => Acetol + NADP+  (cytosol)

3. D-Lactaldehyde:NAD+ 1-oxidoreductase, EC 1.1.1.79
   H+ + Methylglyoxal + NADH => D-Lactaldehyde + NAD+  (cytosol)
   Genes: WP_067058084.1

4. Lacaldehyde reductase (R-propane-1,2-diol forming), EC 1.1.1.77
   H+ + D-Lactaldehyde + NADH <=> (R)-Propane-1,2-diol + NAD+  (cytosol)

5. L-Lactaldehyde:NADP+ 1-oxidoreductase, EC 1.2.1.49
   H+ + Methylglyoxal + NADPH => L-Lactaldehyde + NADP+  (cytosol)

6. Lactoylglutathione lyase, EC 4.4.1.5
   Reduced glutathione + Methylglyoxal => (R)-S-Lactoylglutathione  (cytosol)
   Genes: WP_067058514.1

7. Hydroxyacylglutathione hydrolase, EC 3.1.2.6
   H2O + (R)-S-Lactoylglutathione => Reduced glutathione + H+ + D-Lactate  (cytosol)
   Genes: WP_067054974.1

Genes: WP_067054974.1, WP_067058084.1, WP_067058514.1

Subsystem: Methylglyoxal Metabolism